One subsystem of EMBL GEMs Bacillus solani FJAT 18043, a genome-scale metabolic model of Bacillus solani FJAT 18043: 4 reactions and 6 genes.
The model file names no subsystems; reactions are grouped by the subsystem or pathway that their identifiers have in BiGG, VMH, KEGG or MetaCyc, so a group may be only a fragment of its pathway.

1. Methylglyoxal synthase, EC 4.2.3.3
   Dihydroxyacetone phosphate => Methylglyoxal + Phosphate  (cytosol)
   Genes: WP_053476783.1 or WP_053479258.1 (can also be spontaneous)

2. Aldose reductase (methylglyoxal), EC 1.1.1.-
   H+ + Methylglyoxal + NADPH => Acetol + NADP+  (cytosol)
   Genes: WP_056685260.1

3. Lactoylglutathione lyase, EC 4.4.1.5
   Reduced glutathione + Methylglyoxal => (R)-S-Lactoylglutathione  (cytosol)
   Genes: WP_053476250.1

4. Hydroxyacylglutathione hydrolase, EC 3.1.2.6
   H2O + (R)-S-Lactoylglutathione => Reduced glutathione + H+ + D-Lactate  (cytosol)
   Genes: WP_053475307.1 or WP_053477003.1

Genes: WP_056685260.1, WP_053475307.1, WP_053477003.1, WP_053476250.1, WP_053476783.1, WP_053479258.1

Subsystem: Methylglyoxal Metabolism